Pathway: Glycerolipid metabolism - Caldilinea aerophila
KEGG pathway cap00561
Organism: Caldilinea aerophila (Prokaryotes > Bacteria > Chloroflexota > Caldilinea)
Genes are placed on KEGG's reference pathway by orthology. The organism may not use every step.
Class: Metabolism > Lipid metabolism

## Acylglycerol degradation (module M00098, complete in this genome)
1) Triacylglycerol => 1,2-Diacyl-sn-glycerol. Triacylglycerol + H2O <=> 1,2-Diacyl-sn-glycerol + Fatty acid (R02250, EC 3.1.1.3). Catalysed by triacylglycerol lipase: CLDAP_05280.
2) 1,2-Diacyl-sn-glycerol => 1-Acylglycerol. 1,2-Diacyl-sn-glycerol + H2O <=> 1-Acylglycerol + Fatty acid (R02687, EC 3.1.1.3). Catalysed by triacylglycerol lipase: CLDAP_05280.
3) 1-Acylglycerol => Glycerol. 1-Acylglycerol + H2O <=> Glycerol + Fatty acid (R01351, EC 3.1.1.23). Catalysed by acylglycerol lipase: CLDAP_02860.

## Further reactions
* 1-Acyl-sn-glycerol 3-phosphate => Phosphatidate. Phosphatidate + CoA <=> 1-Acyl-sn-glycerol 3-phosphate + Acyl-CoA (R02241, EC 2.3.1.51). Catalysed by 1-acyl-sn-glycerol-3-phosphate acyltransferase: CLDAP_24570, CLDAP_24580.
* 1,2-Diacyl-sn-glycerol => Triacylglycerol. Triacylglycerol + CoA <=> 1,2-Diacyl-sn-glycerol + Acyl-CoA (R02251, EC 2.3.1.20). Catalysed by wax synthase / diacylglycerol O-acyltransferase: CLDAP_02340.
* UDP-glucose => UDP-6-sulfoquinovose. UDP-glucose + Sulfite <=> UDP-6-sulfoquinovose + H2O (R05775, EC 3.13.1.1). Catalysed by UDP-sulfoquinovose synthase: CLDAP_14360.
* Glycerol => sn-Glycerol 3-phosphate. ATP + Glycerol <=> ADP + sn-Glycerol 3-phosphate (R00847, EC 2.7.1.30). Catalysed by glycerol kinase: glpK (CLDAP_08300).
* Acyl phosphate + sn-Glycerol 3-phosphate => 1-Acyl-sn-glycerol 3-phosphate. Acyl phosphate + sn-Glycerol 3-phosphate <=> 1-Acyl-sn-glycerol 3-phosphate + Orthophosphate (R12241, EC 2.3.1.275). Catalysed by acyl phosphate:glycerol-3-phosphate acyltransferase: plsY (CLDAP_11270), CLDAP_20460.
* 1,2-Diacyl-sn-glycerol => Phosphatidate. ATP + 1,2-Diacyl-sn-glycerol <=> ADP + Phosphatidate (R02240, EC 2.7.1.107). Catalysed by diacylglycerol kinase (ATP): CLDAP_16390.
* 1,2-Diacyl-sn-glycerol => 3-D-Glucosyl-1,2-diacylglycerol. UDP-glucose + 1,2-Diacyl-sn-glycerol <=> UDP + 3-D-Glucosyl-1,2-diacylglycerol (R02689, EC 2.4.1.315). Catalysed by processive 1,2-diacylglycerol beta-glucosyltransferase: CLDAP_27680.
* 3-D-Glucosyl-1,2-diacylglycerol => Diglucosyldiacylglycerol. 3-D-Glucosyl-1,2-diacylglycerol + UDP-glucose <=> Diglucosyldiacylglycerol + UDP (R04377, EC 2.4.1.315). Catalysed by processive 1,2-diacylglycerol beta-glucosyltransferase: CLDAP_27680.
* Digalactosyl-diacylglycerol => 1,2-Diacyl-3-beta-D-galactosyl-sn-glycerol. Digalactosyl-diacylglycerol + H2O <=> 1,2-Diacyl-3-beta-D-galactosyl-sn-glycerol + D-Galactose (R04470, EC 3.2.1.22). Catalysed by alpha-galactosidase: CLDAP_12840, melA (CLDAP_12850), CLDAP_08940; alpha-galactosidase: CLDAP_02770, CLDAP_02780.
* 1,2-Diacyl-sn-glycerol => 1,2-Diacyl-3-alpha-D-glucosyl-sn-glycerol. UDP-glucose + 1,2-Diacyl-sn-glycerol <=> UDP + 1,2-Diacyl-3-alpha-D-glucosyl-sn-glycerol (R10850, EC 2.4.1.337). Catalysed by 1,2-diacylglycerol 3-alpha-glucosyltransferase: CLDAP_22060.
* Glycerone => Glycerone phosphate. Phosphoenolpyruvate + Glycerone <=> Pyruvate + Glycerone phosphate (R01012, EC 2.7.1.121). Catalysed by phosphoenolpyruvate---glycerone phosphotransferase subunit DhaK: dhaK (CLDAP_38580), dhaK (CLDAP_08320), dhaK (CLDAP_26970); phosphoenolpyruvate---glycerone phosphotransferase subunit DhaL: dak (CLDAP_27040), dhaL (CLDAP_38590), dhaL (CLDAP_08310), dhaL (CLDAP_26980).
* D-Glycerate => 2-Phospho-D-glycerate. D-Glycerate + ATP <=> 2-Phospho-D-glycerate + ADP (R08572, EC 2.7.1.165). Catalysed by glycerate 2-kinase: CLDAP_30990.
* Glycerol <=> D-Glyceraldehyde. Glycerol + NADP+ <=> D-Glyceraldehyde + NADPH + H+ (R01041, EC 1.1.1.2). Catalysed by alcohol dehydrogenase (NADP+): CLDAP_17920.
* Acyl-[acyl-carrier protein] => Acyl phosphate. Acyl-[acyl-carrier protein] + Orthophosphate <=> Acyl phosphate + Acyl-carrier protein (R12240, EC 2.3.1.274). Catalysed by phosphate acyltransferase: plsX (CLDAP_08040).

## Modules complete in this genome
* Acylglycerol degradation (M00098)
